Type X secretion system in Pseudobacter ginsenosidimutans Gsoil 221

Genome GCF_007970185.1 (Bacteroidota); 1 of 6 orthologous groups present.

- ChiX, Type X secretion system peptidoglycan hydrolase component ChiX (COG6078): FSB84_RS15875 (WP_130538918.1, 527 aa)
Not found in this genome: ChiW (COG6077), ChiY (COG6079), ChiZ (COG6080), LydA (COG6081), ZliS (COG3926)
